Organism: Homo sapiens. Proteins placed by automatic annotation (unreviewed entries).

Member: thymidylate synthase (EC 2.1.1.45). Genes: TYMS (hCG_1994842, Q53Y97)
  dUMP + (6R)-5,10-methylene-5,6,7,8-tetrahydrofolate = 7,8-dihydrofolate + dTMP [RHEA:12104]
Other members. Genes: A8K9A5, Q53FB7

Pathway: dTTP biosynthesis (pyrimidine metabolism) in Homo sapiens.
